Glycerol degradation via glycerol kinase pathway in Microvirga lupini

Class: Polyol metabolism. Proteins placed by automatic annotation (unreviewed entries).

Sub-pathway: sn-glycerol 3-phosphate from glycerol
Step 1 of 1: glycerol kinase (EC 2.7.1.30). Genes: glpK (FHR70_001745, A0A7W4VKV7)
  glycerol + ATP = sn-glycerol 3-phosphate + ADP + H(+) [RHEA:21644]
